One subsystem of Gut microbiome atlas model msp_0739c, a genome-scale metabolic model of Prevotella timonensis (metagenomic species pangenome msp_0739c): 6 reactions.
The model file names no subsystems; reactions are grouped by the subsystem or pathway that their identifiers have in BiGG, VMH, KEGG or MetaCyc, so a group may be only a fragment of its pathway.

reaction | equation | compartment | EC | gene rule | PMID
sn-Glycerol-3-phosphate:NAD+ 2-oxidoreductase | NADH + H+ + Glycerone-phosphate => NAD + Glycerol-3-phosphate | cytosol | 1.1.1.8, 1.1.1.94, 1.1.1.261 | - | -
CDPdiacylglycerol:sn-glycerol-3-phosphate 3-phosphatidyltransferase | Glycerol-3-phosphate + CDP-diacylglycerol => CMP + Phosphatidylglycerophosphate | cytosol | 2.7.8.5 | - | -
Phosphatidylglycerophosphate phosphohydrolase | H2O + Phosphatidylglycerophosphate => Phosphate + H+ + Phosphatidylglycerol | cytosol | 3.1.3.27 | - | -
cardiolipin synthase | 2 Phosphatidylglycerol <=> Glycerol + Cardiolipin | cytosol | 2.7.8.- | - | -
CTP:phosphatidate cytidyltransferase | CTP + 1,2-diacyl-sn-glycerol 3-phosphate <=> PPi + CDP-diacylglycerol | cytosol | 2.7.7.41 | - | -
Phsophatidyl-L-serine carboxy-lyase | H+ + ps_BS => CO2 + Phosphatidylethanolamine | cytosol | 4.1.1.65 | - | -

Subsystem: Glycerophospholipid metabolism